7-cyano-7-deazaguanine biosynthesis in Neoasaia chiangmaiensis

Class: Purine metabolism. Proteins placed by automatic annotation (unreviewed entries).

Member: 6-carboxytetrahydropterin synthase (EC 4.1.2.50). Genes: A0U93_01975 (A0A1U9KM95)
  7,8-dihydroneopterin 3'-triphosphate + H2O = 6-carboxy-5,6,7,8-tetrahydropterin + triphosphate + acetaldehyde + 2 H(+) [RHEA:27966]
Member: 7-carboxy-7-deazaguanine synthase (EC 4.3.99.3). Genes: queE (A0U93_01985, A0A1U9KMC6)
  6-carboxy-5,6,7,8-tetrahydropterin + H(+) = 7-carboxy-7-carbaguanine + NH4(+) [RHEA:27974]
Member: 7-cyano-7-deazaguanine synthase (EC 6.3.4.20). Genes: queC (A0U93_01980, A0A1U9KM97)
  7-carboxy-7-carbaguanine + NH4(+) + 2 ATP = 7-cyano-7-carbaguanine + 2 AMP + 2 diphosphate + 2 H(+) [RHEA:27982]
